FAD biosynthesis in Actinopolyspora biskrensis

Class: Cofactor biosynthesis. Proteins placed by automatic annotation (unreviewed entries).

Sub-pathway: FAD from FMN
Step 1 of 1: FAD synthase (EC 2.7.7.2); riboflavin kinase (EC 2.7.1.26). Genes: FHR84_001308 (A0A852Z2X2)
  FMN + ATP + H(+) = FAD + diphosphate [RHEA:17237]
  riboflavin + ATP = FMN + ADP + H(+) [RHEA:14357]
